Organism: Brassica oleracea
Source: MapMan bin assignment (PLAZA 5.0)

Genes assigned to this bin (7):
BolC1t00286H, BolC3t19665H, BolC4t26627H, BolC7t40917H, BolC7t42285H, BolC7t46572H, BolC8t51748H

MapMan bin: External stimuli response > temperature > cold response > cold-responsive mRNA chaperone (CSD)
Identifier: 26.4.3.2
Parent bin: External stimuli response > temperature > cold response
